Unassigned in Parabacteroides sp D13
Subsystem of AGORA2 Parabacteroides sp D13, a genome-scale metabolic model of Parabacteroides sp D13, version 2.01. It holds 4 reactions and 5 genes.
Reactions are grouped by the subsystem they have in other AGORA2 strains.

1. Oxaloacetate Decarboxylase, EC 1.1.1.38, 1.1.1.40, 4.1.1.-, 4.1.1.3
   H+ + Oxaloacetate -> CO2 + Pyruvate  (cytoplasm)
   Genes: 563193.3.peg.1220 or (563193.3.peg.3651 and 563193.3.peg.3653)

2. ATP:(R)-Glycerate 3-Phosphotransferase Ec:2.7.1.31
   ATP + D-glycerate -> 3-Phospho-D-glycerate + ADP + H+  (cytoplasm)
   Genes: 563193.3.peg.1089

3. Isocitrate:NADP+ Oxidoreductase (Decarboxylating) Ec:1.1.1.42
   Isocitrate + NADP+ <-> oxalatosuccinate(3-) + H+ + NADPH  (cytoplasm)
   Genes: 563193.3.peg.1808

4. Oxalosuccinate:NADP+ Oxidoreductase (Decarboxylating) Ec:1.1.1.42
   oxalatosuccinate(3-) + H+ -> 2-Oxoglutarate + CO2  (cytoplasm)
   Genes: 563193.3.peg.1808